L-histidine degradation into L-glutamate in Salinicoccus hispanicus

Class: Amino-acid degradation. Proteins placed by automatic annotation (unreviewed entries).

Sub-pathway: N-formimidoyl-L-glutamate from L-histidine
Step 1 of 3: histidine ammonia-lyase (EC 4.3.1.3). Genes: hutH (GQ671_10040, A0A6N8U1K5)
  L-histidine = trans-urocanate + NH4(+) [RHEA:21232]
Step 2 of 3: urocanate hydratase (EC 4.2.1.49). Genes: hutU (GQ671_10050, A0A6N8U545)
  4-imidazolone-5-propanoate = trans-urocanate + H2O [RHEA:13101]
Step 3 of 3: imidazolonepropionase (EC 3.5.2.7). Genes: hutI (GQ671_10055, A0A6N8U3H4)
  4-imidazolone-5-propanoate + H2O = N-formimidoyl-L-glutamate [RHEA:23660]
